Organism: Methylacidimicrobium cyclopophantes. Proteins placed by automatic annotation (unreviewed entries).

Member: tRNA-guanosine(34) preQ1 transglycosylase (EC 2.4.2.29). Genes: tgt (MAMC_00944, A0A5E6ME42)
  7-aminomethyl-7-carbaguanine + guanosine(34) in tRNA = 7-aminomethyl-7-carbaguanosine(34) in tRNA + guanine [RHEA:24104]
Member: S-adenosylmethionine:tRNA ribosyltransferase-isomerase (EC 2.4.99.17). Genes: queA (MAMC_00026, A0A5E6ME59)
  7-aminomethyl-7-carbaguanosine(34) in tRNA + S-adenosyl-L-methionine = epoxyqueuosine(34) in tRNA + adenine + L-methionine + 2 H(+) [RHEA:32155]
Member: epoxyqueuosine reductase (EC 1.17.99.6). Genes: MAMC_00859 (A0A5E6M962)
  epoxyqueuosine(34) in tRNA + AH2 = queuosine(34) in tRNA + A + H2O [RHEA:32159]

Pathway: tRNA-queuosine biosynthesis (trna modification) in Methylacidimicrobium cyclopophantes.
